Organism: Eucalyptus grandis
Source: MapMan bin assignment (MapMan 3, Phytozome 201)

Genes assigned to this bin (16):
- EUGRSUZ_H04497
- LOC104422979 (linoleate 13S-lipoxygenase 3-1, chloroplastic)
- LOC104415563 (probable linoleate 9S-lipoxygenase 5)
- LOC104415560 (probable linoleate 9S-lipoxygenase 5)
- LOC104421561 (linoleate 13S-lipoxygenase 2-1, chloroplastic)
- LOC104423496 (linoleate 13S-lipoxygenase 2-1, chloroplastic)
- EUGRSUZ_J00820
- LOC104429569 (probable linoleate 9S-lipoxygenase 5)
- LOC104415564 (probable linoleate 9S-lipoxygenase 5)
- LOC104415561 (probable linoleate 9S-lipoxygenase 5)
- EUGRSUZ_J00824
- EUGRSUZ_L01891
- LOC104423499 (linoleate 13S-lipoxygenase 2-1, chloroplastic)
- LOC104430084 (linoleate 13S-lipoxygenase 2-1, chloroplastic)
- LOC104456477 (linoleate 9S-lipoxygenase 6)
- EUGRSUZ_H04498

MapMan bin: hormone metabolism > jasmonate > synthesis-degradation > lipoxygenase
Identifier: 17.7.1.2
Parent bin: hormone metabolism > jasmonate > synthesis-degradation
